Leukotriene metabolism in Sarcophilus harrisii (part 1 of 2)
Subsystem of 9305 (GEMsforTrophicLevels), a genome-scale metabolic model of Sarcophilus harrisii. It holds 170 reactions and 176 genes.

1. Gamma-Glutamyltransferase, EC 2.3.2.2
   H+ + leukotriene C4 → 5-L-gamma-glutamyl + LTD4  (extracellular)
   Genes: GGT5 or GGT7 or GGT6 or ENSSHAG00000029116
   Evidence: PMID 6122208

2. Membrane Dipeptidase, EC 3.4.13.19
   H2O + LTD4 → glycine + leukotriene E4  (extracellular)
   Genes: DPEP1 or LOC100916954
   Evidence: PMID 3563417, 6293969

3. HMR_1088, EC 2.3.1.-
   CoA + H+ + N-acetyl-LTE4 ⇌ acetyl-CoA + leukotriene E4  (cytosol)
   Genes: ENSSHAG00000001565 or ESCO1 or PNPLA3 or ZDHHC4 or LOC100935099 or NAT10 or LPCAT4 or GLYATL3 or NAA40 or NAA10 or HHAT or DGAT2L6 or LOC100934839 or LIPT1 or ZDHHC7 or MBOAT2 or ZDHHC2 or LPCAT2 or ZDHHC1 or ZDHHC9 or YKT6 or NAA60 or ZDHHC5 or LPCAT3 or MBOAT1 or LPCAT1 or ZDHHC16 or ZDHHC13 or ESCO2 or ZDHHC14 or NAA80 or MBOAT4 or ZDHHC21 or ZDHHC23 or LCLAT1 or ENSSHAG00000022258 or LOC100921304 or ZDHHC17 or ZDHHC15 or NAA50 or NAT14 or ZDHHC8 or ZDHHC24 or NAT9 or ZDHHC6 or SH3GLB1 or ZDHHC12 or LOC116421451 or LPGAT1 or ZDHHC3 or ZDHHC22 or SATL1 or PLA2G15 or ZDHHC18 or ENSSHAG00000031420 or PORCN
   Evidence: PMID 9870464, 9755286, 10833489, 9526099

4. HMR_1087
   H+ + leukotriene E4 → 11-trans-LTE4  (cytosol)

5. HMR_1091, EC 2.3.1.-
   CoA + H+ + N-acetyl-LTE4 ⇌ acetyl-CoA + leukotriene E4  (nucleus)
   Genes: ENSSHAG00000001565 or ESCO1 or PNPLA3 or ZDHHC4 or LOC100935099 or NAT10 or LPCAT4 or GLYATL3 or NAA40 or NAA10 or HHAT or DGAT2L6 or LOC100934839 or LIPT1 or ZDHHC7 or MBOAT2 or ZDHHC2 or LPCAT2 or ZDHHC1 or ZDHHC9 or YKT6 or NAA60 or ZDHHC5 or LPCAT3 or MBOAT1 or LPCAT1 or ZDHHC16 or ZDHHC13 or ESCO2 or ZDHHC14 or NAA80 or MBOAT4 or ZDHHC21 or ZDHHC23 or LCLAT1 or ENSSHAG00000022258 or LOC100921304 or ZDHHC17 or ZDHHC15 or NAA50 or NAT14 or ZDHHC8 or ZDHHC24 or NAT9 or ZDHHC6 or SH3GLB1 or ZDHHC12 or LOC116421451 or LPGAT1 or ZDHHC3 or ZDHHC22 or SATL1 or PLA2G15 or ZDHHC18 or ENSSHAG00000031420 or PORCN
   Evidence: PMID 9870464, 9755286, 10833489, 9526099

6. HMR_1093, EC 1.13.11.31, 1.13.11.34
   5,6-epoxytetraene + H2O + NADP+ ⇌ H+ + leukotriene A4 + NADPH + O2  (cytosol)
   Genes: LOC100933073 or ALOX5
   Evidence: PMID 10224163, 9870464, 11323741

7. HMR_1080, EC 3.3.2.6, 3.4.11.6
   H2O + leukotriene A4 → leukotriene B4  (cytosol)
   Genes: RNPEP or LTA4H
   Evidence: PMID 6490615, 2995393

8. HMR_1100, EC 1.1.1.184
   leukotriene B4 + NAD+ → 12-keto-LTB4 + H+ + NADH  (cytosol)
   Genes: LOC100934407 or ENSSHAG00000007257 or LOC100920969 or LOC100934230 or LOC100913817
   Evidence: PMID 9862787, 11368003, 9799565

9. HMR_1107, EC 1.14.13.30
   12-keto-LTB4 + H+ + NADPH + O2 → 12-oxo-20-hydroxy-LTB4 + H2O + NADP+  (cytosol)
   Genes: LOC100922197 or LOC111719596 or LOC111719567 or ENSSHAG00000004221 or LOC100913664 or LOC100929206
   Evidence: PMID 9799565, 9862787, 11368003

10. HMR_1109, EC 1.14.13.30
   12-oxo-20-hydroxy-LTB4 + H+ + NADPH + O2 → 12-oxo-20-dihydroxy-LTB4 + H2O + NADP+  (cytosol)
   Genes: LOC100922197 or LOC111719596 or LOC111719567 or ENSSHAG00000004221 or LOC100913664 or LOC100929206
   Evidence: PMID 9799565, 9862787, 11368003

11. HMR_1111, EC 1.14.13.30
   12-oxo-20-dihydroxy-LTB4 + H+ + NADPH + O2 → 12-oxo-20-trihydroxy-LTB4 + H2O + NADP+  (cytosol)
   Genes: LOC100922197 or LOC111719596 or LOC111719567 or ENSSHAG00000004221 or LOC100913664 or LOC100929206
   Evidence: PMID 9799565, 9862787, 11368003

12. HMR_1114
   12-oxo-20-carboxy-LTB4 + H+ + H2O ⇌ 12-oxo-20-trihydroxy-LTB4  (cytosol)
   Evidence: PMID 9799565, 9862787, 11368003

13. HMR_1113
   12,20-dioxo-LTB4 + H2O ⇌ 12-oxo-20-dihydroxy-LTB4  (cytosol)
   Evidence: PMID 9799565, 9862787, 11368003

14. HMR_1119, EC 2.5.1.18
   12-keto-LTB4 + GSH ⇌ 12-oxo-c-LTB3  (cytosol)
   Genes: GSTT2B or GSTK1 or LOC100927430 or LOC100927944 or MGST3 or GSTO1 or PTGES or LOC100913363 or LOC100915266 or ENSSHAG00000026000 or MGST2 or MGST1 or GSTZ1 or HPGDS or LOC116420449
   Evidence: PMID 8244977

15. HMR_1123, EC 1.1.1.184
   10,11-dihydro-12R-hydroxy-LTC4 + NADP+ ⇌ 12-oxo-c-LTB3 + H+ + NADPH  (cytosol)
   Genes: LOC100934407 or ENSSHAG00000007257 or LOC100920969 or LOC100934230 or LOC100913817
   Evidence: PMID 8244977

16. HMR_1228, EC 1.3.1.-
   12-keto-LTB4 + H+ + NADH → 10,11-dihydro-12-oxo-LTB4 + NAD+  (cytosol)
   Genes: PTGR1 or HSD17B12 or TECRL
   Evidence: PMID 9862787, 8244977

17. HMR_1231, EC 1.1.1.184
   10,11-dihydro-12-oxo-LTB4 + H+ + NADPH → 10,11-dihydro-LTB4 + NADP+  (cytosol)
   Genes: LOC100934407 or ENSSHAG00000007257 or LOC100920969 or LOC100934230 or LOC100913817
   Evidence: PMID 9862787, 8244977

18. HMR_1234, EC 1.14.13.30
   10,11-dihydro-LTB4 + H+ + NADPH + O2 → 20-OH-10,11-dihydro-LTB4 + H2O + NADP+  (cytosol)
   Genes: LOC100922197 or LOC111719596 or LOC111719567 or ENSSHAG00000004221 or LOC100913664 or LOC100929206
   Evidence: PMID 9862787, 8244977

19. HMR_1236, EC 1.14.13.30
   20-OH-10,11-dihydro-LTB4 + H+ + NADPH + O2 → 10,11-dihydro-20-dihydroxy-LTB4 + H2O + NADP+  (cytosol)
   Genes: LOC100922197 or LOC111719596 or LOC111719567 or ENSSHAG00000004221 or LOC100913664 or LOC100929206
   Evidence: PMID 9862787, 8244977

20. HMR_1238, EC 1.14.13.30
   10,11-dihydro-20-dihydroxy-LTB4 + H+ + NADPH + O2 → 10,11-dihydro-20-trihydroxy-LTB4 + H2O + NADP+  (cytosol)
   Genes: LOC100922197 or LOC111719596 or LOC111719567 or ENSSHAG00000004221 or LOC100913664 or LOC100929206
   Evidence: PMID 9862787, 8244977

21. HMR_1241
   10,11-dihydro-20-trihydroxy-LTB4 ⇌ 20-COOH-10,11-dihydro-LTB4 + H+ + H2O  (cytosol)

22. HMR_1244, EC 1.1.1.184
   20-COOH-10,11-dihydro-LTB4 + NADP+ → 20-COOH-LTB4 + H+ + NADPH  (cytosol)
   Genes: LOC100934407 or ENSSHAG00000007257 or LOC100920969 or LOC100934230 or LOC100913817
   Evidence: PMID 9862787, 8847485

23. HMR_1132, EC 1.2.1.3
   20-COOH-LTB4 + 2 H+ + NADH ⇌ 20-oxo-LTB4 + H2O + NAD+  (cytosol)
   Genes: ALDH2 or ALDH3A2 or ALDH7A1 or ALDH1B1 or ALDH9A1
   Evidence: PMID 9799565, 9862787, 11368003

24. Alcohol Dehydrogenase, EC 1.1.1.1
   20-OH-LTB4 + NAD+ ⇌ 20-oxo-LTB4 + H+ + NADH  (cytosol)
   Genes: LOC100926600 or LOC100920753 or LOC100928233 or LOC100921013 or ADHFE1 or ENSSHAG00000031751
   Evidence: PMID 9862787, 11368003, 9799565

25. HMR_1248, EC 6.2.1.3
   20-COOH-LTB4 + ATP + CoA ⇌ 20-CoA-20-oxo-LTB4 + AMP + PPi  (cytosol)
   Genes: ACSL4 or MEIKIN or ACSL1 or ACSBG2 or LOC100928262 or SLC27A2 or ACSL3 or ACSL5 or ACSBG1
   Evidence: PMID 9784915

26. HMR_1263, EC 6.2.1.3
   10,11-dihydro-LTB4-CoA + AMP + PPi ⇌ 10,11-dihydro-LTB4 + ATP + CoA  (cytosol)
   Genes: ACSL4 or MEIKIN or ACSL1 or ACSBG2 or LOC100928262 or SLC27A2 or ACSL3 or ACSL5 or ACSBG1
   Evidence: PMID 9784915

27. HMR_1285
   10,11-dihydro-12-epi-LTB4 ⇌ 10,11-dihydro-LTB4  (cytosol)
   Evidence: PMID 9862787, 8244977

28. Carbonyl Reductase (NADPH), EC 1.1.1.184
   10,11-dihydro-12-epi-LTB4 + NADP+ ⇌ 10,11-dihydro-12-oxo-LTB4 + H+ + NADPH  (cytosol)
   Genes: LOC100934407 or ENSSHAG00000007257 or LOC100920969 or LOC100934230 or LOC100913817

29. Leukotriene-B4 20-Monooxygenase, EC 1.14.13.30
   H+ + leukotriene B4 + NADPH + O2 → 20-OH-LTB4 + H2O + NADP+  (cytosol)
   Genes: LOC100922197 or LOC111719596 or LOC111719567 or ENSSHAG00000004221 or LOC100913664 or LOC100929206

30. HMR_1137, EC 1.14.13.30
   20-OH-LTB4 + H+ + NADPH + O2 → 20-dihydroxy-LTB4 + H2O + NADP+  (cytosol)
   Genes: LOC100922197 or LOC111719596 or LOC111719567 or ENSSHAG00000004221 or LOC100913664 or LOC100929206
   Evidence: PMID 9799565, 9862787, 11368003

31. HMR_1139, EC 1.14.13.30
   20-dihydroxy-LTB4 + H+ + NADPH + O2 → 20-trihydroxy-LTB4 + H2O + NADP+  (cytosol)
   Genes: LOC100922197 or LOC111719596 or LOC111719567 or ENSSHAG00000004221 or LOC100913664 or LOC100929206
   Evidence: PMID 9799565, 9862787, 11368003

32. Leukotriene-C4 Synthase, EC 4.4.1.20
   GSH + leukotriene A4 → leukotriene C4  (cytosol)
   Genes: LTC4S
   Evidence: PMID 8052639, 7937884

33. HMR_4796, EC 2.3.2.2
   H2O + leukotriene C4 → glutamate + LTD4  (cytosol)
   Genes: GGT5 or GGT7 or GGT6 or ENSSHAG00000029116
   Evidence: PMID 1968061

34. HMR_1092
   H2O + leukotriene A4 → 12-epi-LTB4  (cytosol)

35. HMR_1096, EC 1.13.11.31, 1.13.11.34
   H+ + leukotriene A4 + NADPH + O2 → 5,6-epoxytetraene + H2O + NADP+  (nucleus)
   Genes: LOC100933073 or ALOX5
   Evidence: PMID 10224163, 9870464, 11323741

36. HMR_1098, EC 1.1.1.-
   13,14-dihydro-15-oxo-lipoxin A4 + NADP+ ⇌ 15-oxo-lipoxin A4 + H+ + NADPH  (cytosol)
   Genes: BDH2 or RDH13 or SDR42E2 or LOC100921013 or RDH14 or LOC100927996 or CTBP1 or LOC100923904 or SDR42E1 or RDH10 or LOC100913554 or ENSSHAG00000016150 or MDH1B or SDR9C7 or SLC39A7 or HSD3B7 or ENSSHAG00000027240 or HTATIP2 or ENSSHAG00000028713 or HSD17B11 or HSD11B2 or CBR4
   Evidence: PMID 10837478

37. HMR_1097, EC 1.1.1.141
   15-oxo-lipoxin A4 + H+ + NADH ⇌ lipoxin A4 + NAD+  (cytosol)
   Genes: HPGD

38. HMR_1099, EC 1.1.1.141
   13,14-dihydro-15-oxo-lipoxin A4 + H+ + NADPH ⇌ 13,14-dihydro-lipoxin A4 + NADP+  (cytosol)
   Genes: HPGD

39. HMR_1101, EC 1.1.1.184
   leukotriene B4 + NAD+ → 12-keto-LTB4 + H+ + NADH  (mitochondria)
   Genes: LOC100934407 or ENSSHAG00000007257 or LOC100920969 or LOC100934230 or LOC100913817
   Evidence: PMID 9862787, 11368003, 9799565

40. HMR_1120, EC 2.5.1.18
   12-keto-LTB4 + GSH ⇌ 12-oxo-c-LTB3  (mitochondria)
   Genes: GSTT2B or GSTK1 or LOC100927430 or LOC100927944 or MGST3 or GSTO1 or PTGES or LOC100913363 or LOC100915266 or ENSSHAG00000026000 or MGST2 or MGST1 or GSTZ1 or HPGDS or LOC116420449
   Evidence: PMID 8244977

41. HMR_1124, EC 1.1.1.184
   10,11-dihydro-12R-hydroxy-LTC4 + NADP+ ⇌ 12-oxo-c-LTB3 + H+ + NADPH  (mitochondria)
   Genes: LOC100934407 or ENSSHAG00000007257 or LOC100920969 or LOC100934230 or LOC100913817
   Evidence: PMID 8244977

42. HMR_1229, EC 1.3.1.-
   12-keto-LTB4 + H+ + NADH → 10,11-dihydro-12-oxo-LTB4 + NAD+  (mitochondria)
   Genes: PTGR1 or HSD17B12 or TECRL
   Evidence: PMID 9862787, 8244977

43. HMR_1232, EC 1.1.1.184
   10,11-dihydro-12-oxo-LTB4 + H+ + NADPH → 10,11-dihydro-LTB4 + NADP+  (mitochondria)
   Genes: LOC100934407 or ENSSHAG00000007257 or LOC100920969 or LOC100934230 or LOC100913817
   Evidence: PMID 9862787, 8244977

44. HMR_1264, EC 6.2.1.3
   10,11-dihydro-LTB4-CoA + AMP + PPi ⇌ 10,11-dihydro-LTB4 + ATP + CoA  (mitochondria)
   Genes: ACSL4 or MEIKIN or ACSL1 or ACSBG2 or LOC100928262 or SLC27A2 or ACSL3 or ACSL5 or ACSBG1
   Evidence: PMID 9784915

45. HMR_1281, EC 1.1.1.184
   10,11-dihydro-12-epi-LTB4 + NADP+ ⇌ 10,11-dihydro-12-oxo-LTB4 + H+ + NADPH  (mitochondria)
   Genes: LOC100934407 or ENSSHAG00000007257 or LOC100920969 or LOC100934230 or LOC100913817

46. Carbonyl Reductase (NADPH), EC 1.1.1.184
   leukotriene B4 + NADP+ → 12-keto-LTB4 + H+ + NADPH  (mitochondria)
   Genes: LOC100934407 or ENSSHAG00000007257 or LOC100920969 or LOC100934230 or LOC100913817
   Evidence: PMID 7929234, 1326548

47. HMR_1103, EC 1.1.1.184
   leukotriene B4 + NAD+ → 12-keto-LTB4 + H+ + NADH  (endoplasmic reticulum)
   Genes: LOC100934407 or ENSSHAG00000007257 or LOC100920969 or LOC100934230 or LOC100913817
   Evidence: PMID 9862787, 11368003, 9799565

48. HMR_1108, EC 1.14.13.30
   12-keto-LTB4 + H+ + NADPH + O2 → 12-oxo-20-hydroxy-LTB4 + H2O + NADP+  (endoplasmic reticulum)
   Genes: LOC100922197 or LOC111719596 or LOC111719567 or ENSSHAG00000004221 or LOC100913664 or LOC100929206
   Evidence: PMID 9799565, 9862787, 11368003

49. HMR_1110, EC 1.14.13.30
   12-oxo-20-hydroxy-LTB4 + H+ + NADPH + O2 → 12-oxo-20-dihydroxy-LTB4 + H2O + NADP+  (endoplasmic reticulum)
   Genes: LOC100922197 or LOC111719596 or LOC111719567 or ENSSHAG00000004221 or LOC100913664 or LOC100929206
   Evidence: PMID 9799565, 9862787, 11368003

50. HMR_1112, EC 1.14.13.30
   12-oxo-20-dihydroxy-LTB4 + H+ + NADPH + O2 → 12-oxo-20-trihydroxy-LTB4 + H2O + NADP+  (endoplasmic reticulum)
   Genes: LOC100922197 or LOC111719596 or LOC111719567 or ENSSHAG00000004221 or LOC100913664 or LOC100929206
   Evidence: PMID 9799565, 9862787, 11368003

51. HMR_1115
   12-oxo-20-carboxy-LTB4 + H+ + H2O ⇌ 12-oxo-20-trihydroxy-LTB4  (endoplasmic reticulum)
   Evidence: PMID 9799565, 9862787, 11368003

52. HMR_1121, EC 2.5.1.18
   12-keto-LTB4 + GSH ⇌ 12-oxo-c-LTB3  (endoplasmic reticulum)
   Genes: GSTT2B or GSTK1 or LOC100927430 or LOC100927944 or MGST3 or GSTO1 or PTGES or LOC100913363 or LOC100915266 or ENSSHAG00000026000 or MGST2 or MGST1 or GSTZ1 or HPGDS or LOC116420449
   Evidence: PMID 8244977

53. HMR_1105, EC 1.1.1.184
   leukotriene B4 + NADP+ → 12-keto-LTB4 + H+ + NADPH  (peroxisome)
   Genes: LOC100934407 or ENSSHAG00000007257 or LOC100920969 or LOC100934230 or LOC100913817
   Evidence: PMID 7929234, 1326548

54. HMR_1122, EC 2.5.1.18
   12-keto-LTB4 + GSH ⇌ 12-oxo-c-LTB3  (peroxisome)
   Genes: GSTT2B or GSTK1 or LOC100927430 or LOC100927944 or MGST3 or GSTO1 or PTGES or LOC100913363 or LOC100915266 or ENSSHAG00000026000 or MGST2 or MGST1 or GSTZ1 or HPGDS or LOC116420449
   Evidence: PMID 8244977

55. HMR_1125, EC 1.1.1.184
   10,11-dihydro-12R-hydroxy-LTC4 + NADP+ ⇌ 12-oxo-c-LTB3 + H+ + NADPH  (peroxisome)
   Genes: LOC100934407 or ENSSHAG00000007257 or LOC100920969 or LOC100934230 or LOC100913817
   Evidence: PMID 8244977

56. HMR_1230, EC 1.3.1.-
   12-keto-LTB4 + H+ + NADH → 10,11-dihydro-12-oxo-LTB4 + NAD+  (peroxisome)
   Genes: PTGR1 or HSD17B12 or TECRL
   Evidence: PMID 9862787, 8244977

57. HMR_1233, EC 1.1.1.184
   10,11-dihydro-12-oxo-LTB4 + H+ + NADPH → 10,11-dihydro-LTB4 + NADP+  (peroxisome)
   Genes: LOC100934407 or ENSSHAG00000007257 or LOC100920969 or LOC100934230 or LOC100913817
   Evidence: PMID 9862787, 8244977

58. HMR_1266, EC 6.2.1.3
   10,11-dihydro-LTB4-CoA + AMP + PPi ⇌ 10,11-dihydro-LTB4 + ATP + CoA  (peroxisome)
   Genes: ACSL4 or MEIKIN or ACSL1 or ACSBG2 or LOC100928262 or SLC27A2 or ACSL3 or ACSL5 or ACSBG1
   Evidence: PMID 9784915

59. HMR_1282, EC 1.1.1.184
   10,11-dihydro-12-epi-LTB4 + NADP+ ⇌ 10,11-dihydro-12-oxo-LTB4 + H+ + NADPH  (peroxisome)
   Genes: LOC100934407 or ENSSHAG00000007257 or LOC100920969 or LOC100934230 or LOC100913817

60. HMR_1106, EC 1.1.1.184
   leukotriene B4 + NAD+ → 12-keto-LTB4 + H+ + NADH  (peroxisome)
   Genes: LOC100934407 or ENSSHAG00000007257 or LOC100920969 or LOC100934230 or LOC100913817
   Evidence: PMID 9862787, 11368003, 9799565

61. HMR_1116, EC 1.1.1.184
   12-oxo-10,11-dihydro-20-COOH-LTB4 + NADP+ ⇌ 12-oxo-20-carboxy-LTB4 + H+ + NADPH  (cytosol)
   Genes: LOC100934407 or ENSSHAG00000007257 or LOC100920969 or LOC100934230 or LOC100913817
   Evidence: PMID 8244977, 9862787

62. HMR_1117, EC 1.1.1.184
   12-oxo-10,11-dihydro-20-COOH-LTB4 + NADP+ ⇌ 12-oxo-20-carboxy-LTB4 + H+ + NADPH  (endoplasmic reticulum)
   Genes: LOC100934407 or ENSSHAG00000007257 or LOC100920969 or LOC100934230 or LOC100913817
   Evidence: PMID 8244977, 9862787

63. Leukotriene-B4 20-Monooxygenase, EC 1.14.13.30
   H+ + leukotriene B4 + NADPH + O2 → 20-OH-LTB4 + H2O + NADP+  (mitochondria)
   Genes: LOC100922197 or LOC111719596 or LOC111719567 or ENSSHAG00000004221 or LOC100913664 or LOC100929206

64. HMR_1130, EC 1.1.1.1
   20-OH-LTB4 + NAD+ ⇌ 20-oxo-LTB4 + H+ + NADH  (mitochondria)
   Genes: LOC100926600 or LOC100920753 or LOC100928233 or LOC100921013 or ADHFE1 or ENSSHAG00000031751
   Evidence: PMID 9862787, 11368003, 9799565

65. HMR_1133, EC 1.2.1.3
   20-COOH-LTB4 + 2 H+ + NADH ⇌ 20-oxo-LTB4 + H2O + NAD+  (mitochondria)
   Genes: ALDH2 or ALDH3A2 or ALDH7A1 or ALDH1B1 or ALDH9A1
   Evidence: PMID 9799565, 9862787, 11368003

66. HMR_1128, EC 1.14.13.30
   H+ + leukotriene B4 + NADPH + O2 → 20-OH-LTB4 + H2O + NADP+  (endoplasmic reticulum)
   Genes: LOC100922197 or LOC111719596 or LOC111719567 or ENSSHAG00000004221 or LOC100913664 or LOC100929206

67. HMR_1131, EC 1.1.1.1
   20-OH-LTB4 + NAD+ ⇌ 20-oxo-LTB4 + H+ + NADH  (endoplasmic reticulum)
   Genes: LOC100926600 or LOC100920753 or LOC100928233 or LOC100921013 or ADHFE1 or ENSSHAG00000031751
   Evidence: PMID 9862787, 11368003, 9799565

68. HMR_1134, EC 1.2.1.3
   20-COOH-LTB4 + 2 H+ + NADH ⇌ 20-oxo-LTB4 + H2O + NAD+  (endoplasmic reticulum)
   Genes: ALDH2 or ALDH3A2 or ALDH7A1 or ALDH1B1 or ALDH9A1
   Evidence: PMID 9799565, 9862787, 11368003

69. HMR_1136
   20-dihydroxy-LTB4 ⇌ 20-oxo-LTB4 + H2O  (endoplasmic reticulum)
   Evidence: PMID 9799565, 9862787, 11368003

70. HMR_1138, EC 1.14.13.30
   20-OH-LTB4 + H+ + NADPH + O2 → 20-dihydroxy-LTB4 + H2O + NADP+  (endoplasmic reticulum)
   Genes: LOC100922197 or LOC111719596 or LOC111719567 or ENSSHAG00000004221 or LOC100913664 or LOC100929206
   Evidence: PMID 9799565, 9862787, 11368003

71. HMR_1140, EC 1.14.13.30
   20-dihydroxy-LTB4 + H+ + NADPH + O2 → 20-trihydroxy-LTB4 + H2O + NADP+  (endoplasmic reticulum)
   Genes: LOC100922197 or LOC111719596 or LOC111719567 or ENSSHAG00000004221 or LOC100913664 or LOC100929206
   Evidence: PMID 9799565, 9862787, 11368003

72. HMR_1142
   20-COOH-LTB4 + H+ + H2O ⇌ 20-trihydroxy-LTB4  (endoplasmic reticulum)
   Evidence: PMID 9799565, 9862787, 11368003

73. HMR_1146, EC 1.1.1.184
   5-oxo-6-trans-LTB4 + H+ + NADPH ⇌ 6-trans-LTB4 + NADP+  (cytosol)
   Genes: LOC100934407 or ENSSHAG00000007257 or LOC100920969 or LOC100934230 or LOC100913817
   Evidence: PMID 9694844

74. HMR_1147, EC 1.1.1.184
   5-oxo-6-trans-LTB4 + H+ + NADPH ⇌ 6-trans-LTB4 + NADP+  (mitochondria)
   Genes: LOC100934407 or ENSSHAG00000007257 or LOC100920969 or LOC100934230 or LOC100913817
   Evidence: PMID 9694844

75. HMR_1148, EC 1.1.1.184
   5-oxo-6-trans-LTB4 + H+ + NADPH ⇌ 6-trans-LTB4 + NADP+  (peroxisome)
   Genes: LOC100934407 or ENSSHAG00000007257 or LOC100920969 or LOC100934230 or LOC100913817
   Evidence: PMID 9694844

76. HMR_1149
   5-oxo-6-trans-LTB4 + H+ + NADPH ⇌ 6,7-dihydro-5-oxo-LTB4 + NADP+  (cytosol)
   Genes: LOC100917074 or LOC100922197 or LOC100925276 or LOC111719596 or LOC100923691 or LOC111719567 or LOC100925532 or ENSSHAG00000004221 or LOC100916556 or LOC100931836 or LOC100913664 or LOC100934899 or LOC100918011 or LOC100929873 or LOC100926939 or LOC100916811 or LOC100935353 or LOC100931571 or ENSSHAG00000025993 or LOC116421952

77. HMR_1153, EC 1.14.14.1
   6,7-dihydro-5-oxo-LTB4 + H+ + NADPH ⇌ 6,7-dihydro-LTB4 + NADP+  (cytosol)
   Genes: LOC100917074 or LOC100922197 or LOC100925276 or LOC111719596 or LOC100923691 or LOC111719567 or LOC100925532 or ENSSHAG00000004221 or LOC100916556 or LOC100931836 or LOC100913664 or LOC100934899 or LOC100918011 or LOC100929873 or LOC100926939 or LOC100916811 or LOC100935353 or LOC100931571 or ENSSHAG00000025993 or LOC116421952
   Evidence: PMID 9694844

78. HMR_1157, EC 6.2.1.3
   5-oxo-12(R)-hydroxy-eicosa-(8E,10E,14Z)-trienoyl-CoA + AMP + PPi ⇌ 6,7-dihydro-5-oxo-LTB4 + ATP + CoA  (cytosol)
   Genes: ACSL4 or MEIKIN or ACSL1 or ACSBG2 or LOC100928262 or SLC27A2 or ACSL3 or ACSL5 or ACSBG1
   Evidence: PMID 9784915

79. HMR_1150
   5-oxo-6-trans-LTB4 + H+ + NADPH ⇌ 6,7-dihydro-5-oxo-LTB4 + NADP+  (mitochondria)
   Genes: LOC100917074 or LOC100922197 or LOC100925276 or LOC111719596 or LOC100923691 or LOC111719567 or LOC100925532 or ENSSHAG00000004221 or LOC100916556 or LOC100931836 or LOC100913664 or LOC100934899 or LOC100918011 or LOC100929873 or LOC100926939 or LOC100916811 or LOC100935353 or LOC100931571 or ENSSHAG00000025993 or LOC116421952

80. HMR_1154, EC 1.14.14.1
   6,7-dihydro-5-oxo-LTB4 + H+ + NADPH ⇌ 6,7-dihydro-LTB4 + NADP+  (mitochondria)
   Genes: LOC100917074 or LOC100922197 or LOC100925276 or LOC111719596 or LOC100923691 or LOC111719567 or LOC100925532 or ENSSHAG00000004221 or LOC100916556 or LOC100931836 or LOC100913664 or LOC100934899 or LOC100918011 or LOC100929873 or LOC100926939 or LOC100916811 or LOC100935353 or LOC100931571 or ENSSHAG00000025993 or LOC116421952
   Evidence: PMID 9694844

81. HMR_1158, EC 6.2.1.3
   5-oxo-12(R)-hydroxy-eicosa-(8E,10E,14Z)-trienoyl-CoA + AMP + PPi ⇌ 6,7-dihydro-5-oxo-LTB4 + ATP + CoA  (mitochondria)
   Genes: ACSL4 or MEIKIN or ACSL1 or ACSBG2 or LOC100928262 or SLC27A2 or ACSL3 or ACSL5 or ACSBG1
   Evidence: PMID 9784915

82. HMR_1151
   5-oxo-6-trans-LTB4 + H+ + NADPH ⇌ 6,7-dihydro-5-oxo-LTB4 + NADP+  (endoplasmic reticulum)
   Genes: LOC100917074 or LOC100922197 or LOC100925276 or LOC111719596 or LOC100923691 or LOC111719567 or LOC100925532 or ENSSHAG00000004221 or LOC100916556 or LOC100931836 or LOC100913664 or LOC100934899 or LOC100918011 or LOC100929873 or LOC100926939 or LOC100916811 or LOC100935353 or LOC100931571 or ENSSHAG00000025993 or LOC116421952

83. HMR_1155, EC 1.14.14.1
   6,7-dihydro-5-oxo-LTB4 + H+ + NADPH ⇌ 6,7-dihydro-LTB4 + NADP+  (endoplasmic reticulum)
   Genes: LOC100917074 or LOC100922197 or LOC100925276 or LOC111719596 or LOC100923691 or LOC111719567 or LOC100925532 or ENSSHAG00000004221 or LOC100916556 or LOC100931836 or LOC100913664 or LOC100934899 or LOC100918011 or LOC100929873 or LOC100926939 or LOC100916811 or LOC100935353 or LOC100931571 or ENSSHAG00000025993 or LOC116421952
   Evidence: PMID 9694844

84. HMR_1159, EC 6.2.1.3
   5-oxo-12(R)-hydroxy-eicosa-(8E,10E,14Z)-trienoyl-CoA + AMP + PPi ⇌ 6,7-dihydro-5-oxo-LTB4 + ATP + CoA  (endoplasmic reticulum)
   Genes: ACSL4 or MEIKIN or ACSL1 or ACSBG2 or LOC100928262 or SLC27A2 or ACSL3 or ACSL5 or ACSBG1
   Evidence: PMID 9784915